Organism: Xenopus tropicalis

Ligands in cell-cell communication lists:
- ccl4: listed by ConnectomeDB2025; inferred from the human pair; PMID 8573157
- ccl5: listed by ConnectomeDB2025; inferred from the human pair; PMID 9169480, 9430724, 9743322, 9933589, 16421945, 12270118, 8573157

Receptor: clk3